Pathway: Folate biosynthesis - Candidatus Vesicomyidisocius calyptogenae
KEGG pathway vok00790
Organism: Candidatus Vesicomyidisocius calyptogenae (Prokaryotes > Bacteria > other Gammaproteobacteria > Vesicomyidisocius)
Projected from a reference pathway through KEGG orthologs, so not all of it need apply to this organism.
Class: Metabolism > Metabolism of cofactors and vitamins

## PreQ1 biosynthesis, GTP => 7-Aminomethyl-7-deazaguanine (module M00988, complete in this genome)
1) GTP => Formamidopyrimidine nucleoside triphosphate. GTP + H2O <=> Formamidopyrimidine nucleoside triphosphate (R00428, EC 3.5.4.16). Catalysed by GTP cyclohydrolase IB: COSY_0286.
2) Formamidopyrimidine nucleoside triphosphate => 2,5-Diaminopyrimidine nucleoside triphosphate. Formamidopyrimidine nucleoside triphosphate + H2O <=> 2,5-Diaminopyrimidine nucleoside triphosphate + Formate (R05046, EC 3.5.4.16). Catalysed by GTP cyclohydrolase IB: COSY_0286.
3) 2,5-Diaminopyrimidine nucleoside triphosphate <=> 2,5-Diamino-6-(5'-triphosphoryl-3',4'-trihydroxy-2'-oxopentyl)-amino-4-oxopyrimidine (R05048, EC 3.5.4.16). Catalysed by GTP cyclohydrolase IB: COSY_0286.
4) 2,5-Diamino-6-(5'-triphosphoryl-3',4'-trihydroxy-2'-oxopentyl)-amino-4-oxopyrimidine => 7,8-Dihydroneopterin 3'-triphosphate. 7,8-Dihydroneopterin 3'-triphosphate + H2O <=> 2,5-Diamino-6-(5'-triphosphoryl-3',4'-trihydroxy-2'-oxopentyl)-amino-4-oxopyrimidine (R04639, EC 3.5.4.16). Catalysed by GTP cyclohydrolase IB: COSY_0286.
5) 7,8-Dihydroneopterin 3'-triphosphate => 6-Carboxy-5,6,7,8-tetrahydropterin. 7,8-Dihydroneopterin 3'-triphosphate + H2O <=> 6-Carboxy-5,6,7,8-tetrahydropterin + Acetaldehyde + Triphosphate (R09959, EC 4.1.2.50). Catalysed by 6-pyruvoyltetrahydropterin/6-carboxytetrahydropterin synthase: ptpS (COSY_0285).
6) 6-Carboxy-5,6,7,8-tetrahydropterin => 7-Carboxy-7-carbaguanine. 6-Carboxy-5,6,7,8-tetrahydropterin <=> 7-Carboxy-7-carbaguanine + Ammonia (R10002, EC 4.3.99.3). Catalysed by 7-carboxy-7-deazaguanine synthase: COSY_0397.
7) 7-Carboxy-7-carbaguanine => 7-Cyano-7-carbaguanine. 2 ATP + Ammonia + 7-Carboxy-7-carbaguanine <=> 2 AMP + 2 Diphosphate + 7-Cyano-7-carbaguanine (R09978, EC 6.3.4.20). Catalysed by 7-cyano-7-deazaguanine synthase: exsB (COSY_0519).
8) 7-Cyano-7-carbaguanine => 7-Aminomethyl-7-carbaguanine. 7-Aminomethyl-7-carbaguanine + 2 NADP+ <=> 7-Cyano-7-carbaguanine + 2 NADPH + 2 H+ (R07605, EC 1.7.1.13). Catalysed by 7-cyano-7-deazaguanine reductase: folE (COSY_0442).

## Molybdenum cofactor biosynthesis, GTP => molybdenum cofactor (module M00880, complete in this genome)
1) GTP => (8S)-3',8-Cyclo-7,8-dihydroguanosine 5'-triphosphate. GTP + S-Adenosyl-L-methionine + Reduced acceptor <=> (8S)-3',8-Cyclo-7,8-dihydroguanosine 5'-triphosphate + 5'-Deoxyadenosine + L-Methionine + Acceptor (R09394, EC 4.1.99.22). Catalysed by GTP 3',8-cyclase: moaA (COSY_0643).
2) (8S)-3',8-Cyclo-7,8-dihydroguanosine 5'-triphosphate => Precursor Z. (8S)-3',8-Cyclo-7,8-dihydroguanosine 5'-triphosphate + H2O <=> Precursor Z + Diphosphate (R11372, EC 4.6.1.17). Catalysed by cyclic pyranopterin monophosphate synthase: moaC (COSY_0642).
3) Precursor Z => Molybdopterin. Precursor Z + 2 Thiocarboxy-[sulfur-carrier protein] <=> Molybdopterin + 2 Sulfur-carrier protein (R09395, EC 2.8.1.12). Catalysed by molybdopterin synthase catalytic subunit: moaE (COSY_0639).
4) Molybdopterin => Adenylated molybdopterin. ATP + Molybdopterin <=> Diphosphate + Adenylated molybdopterin (R09726, EC 2.7.7.75). Catalysed by molybdopterin adenylyltransferase: moaB (COSY_0650).
5) Adenylated molybdopterin => Molybdoenzyme molybdenum cofactor. Adenylated molybdopterin + Molybdate <=> Molybdoenzyme molybdenum cofactor + AMP + H2O (R09735, EC 2.10.1.1). Catalysed by molybdopterin molybdotransferase: moeA (COSY_0641).

## Tetrahydrofolate biosynthesis, GTP => THF (module M00126, partly present)
1) GTP => Formamidopyrimidine nucleoside triphosphate. Reaction R00428 (COSY_0286), as in step 1 of module M00988.
2) Formamidopyrimidine nucleoside triphosphate => 2,5-Diaminopyrimidine nucleoside triphosphate. Reaction R05046 (COSY_0286), as in step 2 of module M00988.
3) 2,5-Diaminopyrimidine nucleoside triphosphate => 2,5-Diamino-6-(5'-triphosphoryl-3',4'-trihydroxy-2'-oxopentyl)-amino-4-oxopyrimidine. Reaction R05048 (COSY_0286), as in step 3 of module M00988.
4) 2,5-Diamino-6-(5'-triphosphoryl-3',4'-trihydroxy-2'-oxopentyl)-amino-4-oxopyrimidine => 7,8-Dihydroneopterin 3'-triphosphate. Reaction R04639 (COSY_0286), as in step 4 of module M00988.
5) 7,8-Dihydroneopterin 3'-triphosphate => Dihydroneopterin phosphate. Reaction R04638. No gene is listed for this step.
6) Dihydroneopterin phosphate => 7,8-Dihydroneopterin. Reaction R04621. No gene is listed for this step.
7) 7,8-Dihydroneopterin => 6-(Hydroxymethyl)-7,8-dihydropterin. 7,8-Dihydroneopterin <=> Glycolaldehyde + 6-(Hydroxymethyl)-7,8-dihydropterin (R03504, EC 4.1.2.25). Catalysed by 7,8-dihydroneopterin aldolase/epimerase/oxygenase: folB (COSY_0857).
8) 6-(Hydroxymethyl)-7,8-dihydropterin => 6-Hydroxymethyl-7,8-dihydropterin diphosphate. ATP + 6-(Hydroxymethyl)-7,8-dihydropterin <=> AMP + 6-Hydroxymethyl-7,8-dihydropterin diphosphate (R03503, EC 2.7.6.3). Catalysed by 2-amino-4-hydroxy-6-hydroxymethyldihydropteridine diphosphokinase: folK (COSY_0383), COSY_0856.
9) From the product of step 7: 6-(Hydroxymethyl)-7,8-dihydropterin => Dihydropteroate. 6-(Hydroxymethyl)-7,8-dihydropterin + 4-Aminobenzoate <=> Dihydropteroate + H2O (R03066, EC 2.5.1.15). Catalysed by dihydropteroate synthase: folP (COSY_0139).
10) From the product of step 8: 6-Hydroxymethyl-7,8-dihydropterin diphosphate => Dihydropteroate. 6-Hydroxymethyl-7,8-dihydropterin diphosphate + 4-Aminobenzoate <=> Diphosphate + Dihydropteroate (R03067, EC 2.5.1.15). Catalysed by dihydropteroate synthase: folP.
11) Dihydropteroate => Dihydrofolate. ATP + Dihydropteroate + L-Glutamate <=> ADP + Orthophosphate + Dihydrofolate (R02237, EC 6.3.2.12, 6.3.2.17). Catalysed by dihydrofolate synthase / folylpolyglutamate synthase: folC (COSY_0895).
12) Dihydrofolate <=> Tetrahydrofolate. Tetrahydrofolate + NAD+ <=> Dihydrofolate + NADH + H+ (R00936, EC 1.5.1.3). Catalysed by dihydrofolate reductase: folA (COSY_0920). Alternatively: Tetrahydrofolate + NADP+ <=> Dihydrofolate + NADPH + H+ (R00939, EC 1.5.1.3). Catalysed by dihydrofolate reductase: folA.

## Further reactions
GTP => 2,5-Diamino-6-(5-phospho-D-ribosylamino)pyrimidin-4(3H)-one. GTP + 4 H2O <=> Formate + 2,5-Diamino-6-(5-phospho-D-ribosylamino)pyrimidin-4(3H)-one + 2 Orthophosphate (R00425, EC 3.5.4.25). Catalysed by 3,4-dihydroxy 2-butanone 4-phosphate synthase / GTP cyclohydrolase II: ribAB (COSY_0463).
7,8-Dihydroneopterin 3'-triphosphate => 6-Pyruvoyltetrahydropterin. 7,8-Dihydroneopterin 3'-triphosphate <=> 6-Pyruvoyltetrahydropterin + Triphosphate (R04286, EC 4.2.3.12). Catalysed by 6-pyruvoyltetrahydropterin/6-carboxytetrahydropterin synthase: ptpS.
7,8-Dihydroneopterin => 7,8-Dihydroxanthopterin. 7,8-Dihydroneopterin + Oxygen <=> 7,8-Dihydroxanthopterin + Formate + Glycolaldehyde (R11037, EC 1.13.11.81). Catalysed by 7,8-dihydroneopterin aldolase/epimerase/oxygenase: folB.
7,8-Dihydroneopterin <=> 7,8-Dihydromonapterin (R11073, EC 5.1.99.8). Catalysed by 7,8-dihydroneopterin aldolase/epimerase/oxygenase: folB.
Dihydrofolate <=> Folate. Dihydrofolate + NAD+ <=> Folate + NADH + H+ (R02235, EC 1.5.1.3). Catalysed by dihydrofolate reductase: folA.
Folate => Tetrahydrofolate. Tetrahydrofolate + 2 NAD+ <=> Folate + 2 NADH + 2 H+ (R00937, EC 1.5.1.3). Catalysed by dihydrofolate reductase: folA.
Tetrahydrofolate <=> THF-L-glutamate. ATP + Tetrahydrofolate + L-Glutamate <=> ADP + Orthophosphate + THF-L-glutamate (R00942, EC 6.3.2.17). Catalysed by dihydrofolate synthase / folylpolyglutamate synthase: folC.
Folate => Tetrahydrofolate. Tetrahydrofolate + 2 NADP+ <=> Folate + 2 NADPH + 2 H+ (R00940, EC 1.5.1.3). Catalysed by dihydrofolate reductase: folA.
Dihydrofolate <=> Folate. Dihydrofolate + NADP+ <=> Folate + NADPH + H+ (R02236, EC 1.5.1.3). Catalysed by dihydrofolate reductase: folA.
7,8-Dihydrobiopterin => Tetrahydrobiopterin. Tetrahydrobiopterin + NADP+ <=> 7,8-Dihydrobiopterin + NADPH + H+ (R11765, EC 1.5.1.3, 1.5.1.33). Catalysed by dihydrofolate reductase: folA; pteridine reductase: COSY_0407.
Molybdoenzyme molybdenum cofactor => Guanylyl molybdenum cofactor. Molybdoenzyme molybdenum cofactor + GTP <=> Guanylyl molybdenum cofactor + Diphosphate (R11581, EC 2.7.7.77). Catalysed by molybdenum cofactor guanylyltransferase: mobA (COSY_0640).
4-Amino-4-deoxychorismate => 4-Aminobenzoate. 4-Amino-4-deoxychorismate <=> 4-Aminobenzoate + Pyruvate (R05553, EC 4.1.3.38). Catalysed by 4-amino-4-deoxychorismate lyase: pabC (COSY_0213).
Biopterin => Tetrahydrobiopterin. Tetrahydrobiopterin + 2 NADP+ <=> Biopterin + 2 NADPH + 2 H+ (R01812, EC 1.5.1.33). Catalysed by pteridine reductase: COSY_0407.
Biopterin => 7,8-Dihydrobiopterin. 7,8-Dihydrobiopterin + NADP+ <=> Biopterin + NADPH + H+ (R12644, EC 1.5.1.33). Catalysed by pteridine reductase: COSY_0407.
Chorismate => 4-Amino-4-deoxychorismate. Chorismate + 2 L-Glutamine + H2O <=> 4-Amino-4-deoxychorismate + 2 L-Glutamate + Ammonia (R12939, EC 2.6.1.123). Catalysed by 4-amino-4-deoxychorismate synthase (2-amino-4-deoxychorismate-forming) component I: COSY_0476.
THF-polyglutamate <=> THF-polyglutamate. ATP + THF-polyglutamate(n) + L-Glutamate <=> ADP + Orthophosphate + THF-polyglutamate(n+1) (R04241, EC 6.3.2.17). Catalysed by dihydrofolate synthase / folylpolyglutamate synthase: folC.

## Modules complete in this genome
Molybdenum cofactor biosynthesis, GTP => molybdenum cofactor (M00880)
PreQ1 biosynthesis, GTP => 7-Aminomethyl-7-deazaguanine (M00988)
